Organism: Eragrostis curvula
Source: MapMan bin assignment (PLAZA 5.0)

Genes assigned to this bin (3):
- EJB05_25530
- EJB05_40261
- EJB05_40280

MapMan bin: Protein biosynthesis > ribosome biogenesis > large ribosomal subunit (LSU) > LSU proteome > component RPL37
Identifier: 17.1.2.1.39
Parent bin: Protein biosynthesis > ribosome biogenesis > large ribosomal subunit (LSU) > LSU proteome
